Cutin, suberine and wax biosynthesis - Mycolicibacter sinensis
KEGG pathway mjd00073
Organism: Mycolicibacter sinensis (Prokaryotes > Bacteria > Actinomycetota > Mycolicibacter)
Derived from the reference map by orthology, which does not show that the pathway is active here.
Class: Metabolism > Lipid metabolism

Reactions:
  Long-chain acyl-CoA + Primary alcohol => Wax ester. Long-chain acyl-CoA + Long-chain alcohol <=> CoA + Wax ester (R13459, EC 2.3.1.75). Catalysed by wax synthase / diacylglycerol O-acyltransferase: JDM601_0187, JDM601_0543, JDM601_1423, JDM601_2498, JDM601_2969, JDM601_2983, JDM601_3647, JDM601_4029.
  Long-chain acyl-CoA => Long-chain alcohol. Long-chain acyl-CoA + 2 NADPH + 2 H+ <=> Long-chain alcohol + 2 NADP+ + CoA (R10104, EC 1.2.1.84). Catalysed by alcohol-forming fatty acyl-CoA reductase: acrA1 (JDM601_3214).
